RNA processing > RNA modification > mRNA methylation > adenosine N6-methylation > adenosine N6-methyltransferase complex > regulatory component FIP37
Trifolium pratense, MapMan bin assignment (PLAZA 5.0)

Identifier: 16.5.8.1.1.3
Parent bin: RNA processing > RNA modification > mRNA methylation > adenosine N6-methylation > adenosine N6-methyltransferase complex

Genes assigned to this bin (3):
- TPR.G31058
- TPR.G37557
- TPR.G7254
